Path2Models BMID000000141145: Fatty acid degradation
Organism: Tetrahymena thermophila (strain SB210)
32 reactions and 58 genes.
The model assigns no subsystems; reactions are grouped by the KEGG pathway of their KEGG reaction, so a group may be only a fragment of its pathway. Arrows are two-way because the pipeline did not curate directions.

- H2O + trans-dec-2-enoyl-CoA <=> (S)-3-hydroxydecanoyl-CoA in the intracellular. (S)-Hydroxydecanoyl-CoA hydro-lyase (EC 4.2.1.17, 4.2.1.74), encoded by TTHERM_00055990. KEGG R04744.
- H(+) + NADH(2-) + 3-oxodecanoyl-CoA <=> (S)-3-hydroxydecanoyl-CoA + NAD(+) in the intracellular. (S)-hydroxydecanoyl-CoA:NAD+ oxidoreductase (EC 1.1.1.211, 1.1.1.35), encoded by TTHERM_00016060 or TTHERM_00085280 or TTHERM_00085290 or TTHERM_00085300 or TTHERM_00085310. KEGG R04743.
- H(+) + NADH(2-) + 3-oxooctanoyl-CoA <=> (S)-3-hydroxyoctanoyl-CoA + NAD(+) in the intracellular. (S)-hydroxyoctanoyl-CoA:NAD+ oxidoreductase (EC 1.1.1.211, 1.1.1.35), encoded by TTHERM_00016060 or TTHERM_00085280 or TTHERM_00085290 or TTHERM_00085300 or TTHERM_00085310. KEGG R04745.
- H2O + trans-oct-2-enoyl-CoA <=> (S)-3-hydroxyoctanoyl-CoA in the intracellular. (S)-Hydroxyoctanoyl-CoA hydro-lyase (EC 4.2.1.17, 4.2.1.74), encoded by TTHERM_00055990. KEGG R04746.
- H(+) + NADH(2-) + 3-oxohexanoyl-CoA <=> (S)-3-hydroxyhexanoyl-CoA + NAD(+) in the intracellular. (S)-hydroxyhexanoyl-CoA:NAD+ oxidoreductase (EC 1.1.1.211, 1.1.1.35), encoded by TTHERM_00016060 or TTHERM_00085280 or TTHERM_00085290 or TTHERM_00085300 or TTHERM_00085310. KEGG R04748.
- H2O + trans-hex-2-enoyl-CoA <=> (S)-3-hydroxyhexanoyl-CoA in the intracellular. (S)-Hydroxyhexanoyl-CoA hydro-lyase (EC 4.2.1.-, 4.2.1.17, 4.2.1.74), encoded by TTHERM_00055990. KEGG R04749.
- H(+) + NADH(2-) + acetoacetyl-CoA(4-) <=> (S)-3-hydroxybutanoyl-CoA(4-) + NAD(+) in the intracellular. (S)-3-Hydroxybutanoyl-CoA:NAD+ oxidoreductase (EC 1.1.1.157, 1.1.1.211, 1.1.1.35), encoded by TTHERM_00016060 or TTHERM_00085280 or TTHERM_00085290 or TTHERM_00085300 or TTHERM_00085310 or TTHERM_00666640. KEGG R01975.
- H2O + crotonoyl-CoA(4-) <=> (S)-3-hydroxybutanoyl-CoA(4-) in the intracellular. (S)-3-Hydroxybutanoyl-CoA hydro-lyase (EC 4.2.1.-, 4.2.1.116, 4.2.1.17, 4.2.1.55), encoded by TTHERM_00055990. KEGG R03026.
- H(+) + NADH(2-) + 3-oxolauroyl-CoA <=> (S)-3-hydroxylauroyl-CoA + NAD(+) in the intracellular. (S)-3-hydroxydodecanoyl-CoA:NAD+ oxidoreductase (EC 1.1.1.211, 1.1.1.35), encoded by TTHERM_00016060 or TTHERM_00085280 or TTHERM_00085290 or TTHERM_00085300 or TTHERM_00085310. KEGG R04741.
- H2O + trans-dodec-2-enoyl-CoA(4-) <=> (S)-3-hydroxylauroyl-CoA in the intracellular. (S)-3-Hydroxydodecanoyl-CoA hydro-lyase (EC 4.2.1.17, 4.2.1.74), encoded by TTHERM_00055990. KEGG R04170.
- H(+) + NADH(2-) + 3-oxotetradecanoyl-CoA <=> (S)-3-hydroxytetradecanoyl-CoA + NAD(+) in the intracellular. (S)-3-Hydroxytetradecanoyl-CoA:NAD+ oxidoreductase (EC 1.1.1.211, 1.1.1.35), encoded by TTHERM_00016060 or TTHERM_00085280 or TTHERM_00085290 or TTHERM_00085300 or TTHERM_00085310. KEGG R04739.
- H2O + trans-tetradec-2-enoyl-CoA <=> (S)-3-hydroxytetradecanoyl-CoA in the intracellular. (S)-3-Hydroxytetradecanoyl-CoA hydro-lyase (EC 4.2.1.17, 4.2.1.74), encoded by TTHERM_00055990. KEGG R04740.
- H2O + aldehyde + NAD(+) <=> 2 H(+) + NADH(2-) + fatty acid anion in the intracellular. Aldehyde:NAD+ oxidoreductase (EC 1.2.1.3, 1.2.1.5), encoded by TTHERM_00405530 or TTHERM_00530250 or TTHERM_00678220. KEGG R00538, R00631.
- 2-hydroxy fatty acid + H2O + an oxidized flavoprotein <=> a reduced flavoprotein + dioxygen + fatty acid anion in the intracellular. Fatty acid,reduced-flaboprotein:oxygen oxidoreductase (RH-hydroxylating or -epoxidizing) (EC 1.14.14.1), encoded by TTHERM_00101170 or TTHERM_00101290 or TTHERM_00198200 or TTHERM_00198220 or TTHERM_00198230 or TTHERM_00198340 or TTHERM_00200550 or TTHERM_00201630 or TTHERM_00227020 or TTHERM_00313500 or TTHERM_00620930 or TTHERM_00754700 or TTHERM_00754730 or TTHERM_00898320 or TTHERM_01122780 or TTHERM_01250020 or TTHERM_01369770 or TTHERM_01698320. KEGG R04121.
- H(+) + NADH(2-) + 3-oxopalmitoyl-CoA(4-) <=> NAD(+) + (S)-3-hydroxypalmitoyl-CoA in the intracellular. (S)-3-Hydroxyhexadecanoyl-CoA:NAD+ oxidoreductase (EC 1.1.1.211, 1.1.1.35), encoded by TTHERM_00016060 or TTHERM_00085280 or TTHERM_00085290 or TTHERM_00085300 or TTHERM_00085310. KEGG R04737.
- H2O + (E)-hexadec-2-enoyl-CoA <=> (S)-3-hydroxypalmitoyl-CoA in the intracellular. (S)-3-Hydroxyhexadecanoyl-CoA hydro-lyase (EC 4.2.1.17, 4.2.1.74), encoded by TTHERM_00055990. KEGG R04738.
- CoA + 3-oxohexanoyl-CoA <=> acetyl-CoA(4-) + butanoyl-CoA in the intracellular. butanoyl-CoA:acetyl-CoA C-butanoyltransferase (EC 2.3.1.155, 2.3.1.16, 2.3.1.9), encoded by TTHERM_00091590 or TTHERM_00277470 or TTHERM_00926980 or TTHERM_00899460. KEGG R01177.
- CoA + 3-oxooctanoyl-CoA <=> acetyl-CoA(4-) + hexanoyl-CoA in the intracellular. Hexanoyl-CoA:acetyl-CoA C-acyltransferase (EC 2.3.1.155, 2.3.1.16, 2.3.1.9), encoded by TTHERM_00899460. KEGG R04747.
- CoA + 3-oxodecanoyl-CoA <=> acetyl-CoA(4-) + octanoyl-CoA(4-) in the intracellular. Octanoyl-CoA:acetyl-CoA C-acyltransferase (EC 2.3.1.155, 2.3.1.16, 2.3.1.9), encoded by TTHERM_00899460. KEGG R03778.
- CoA + 3-oxolauroyl-CoA <=> acetyl-CoA(4-) + decanoyl-CoA in the intracellular. Decanoyl-CoA:acetyl-CoA C-acyltransferase (EC 2.3.1.155, 2.3.1.16, 2.3.1.9), encoded by TTHERM_00899460. KEGG R04742.
- CoA + 3-oxotetradecanoyl-CoA <=> acetyl-CoA(4-) + lauroyl-CoA(4-) in the intracellular. Lauroyl-CoA:acetyl-CoA C-acyltransferase (EC 2.3.1.155, 2.3.1.16, 2.3.1.9), encoded by TTHERM_00899460. KEGG R03858.
- CoA + 3-oxopalmitoyl-CoA(4-) <=> acetyl-CoA(4-) + myristoyl-CoA(4-) in the intracellular. myristoyl-CoA:acetylCoA C-myristoyltransferase (EC 2.3.1.155, 2.3.1.16, 2.3.1.9), encoded by TTHERM_00899460. KEGG R03991.
- CoA + acetoacetyl-CoA(4-) <=> 2 acetyl-CoA(4-) in the intracellular. Acetyl-CoA:acetyl-CoA C-acetyltransferase (EC 2.3.1.16, 2.3.1.9), encoded by TTHERM_00091590 or TTHERM_00277470 or TTHERM_00926980. KEGG R00238.
- H(+) + myristoyl-CoA(4-) + FAD <=> H(+) + FADH2 + trans-tetradec-2-enoyl-CoA in the intracellular. Tetradecanoyl-CoA:(acceptor) 2,3-oxidoreductase (EC 1.3.3.6, 1.3.8.7, 1.3.8.8, 1.3.8.9, 1.3.99.-, 1.3.99.13, 1.3.99.3), encoded by TTHERM_00079730 or TTHERM_00242260 or TTHERM_00370760 or TTHERM_00586710. KEGG R03990.
- H(+) + lauroyl-CoA(4-) + FAD <=> H(+) + FADH2 + trans-dodec-2-enoyl-CoA(4-) in the intracellular. Lauroyl-CoA:(acceptor) 2,3-oxidoreductase (EC 1.3.3.6, 1.3.8.7, 1.3.8.8, 1.3.99.-, 1.3.99.13, 1.3.99.3), encoded by TTHERM_00079730 or TTHERM_00242260 or TTHERM_00370760 or TTHERM_00586710. KEGG R03857.
- H(+) + FADH2 + trans-dec-2-enoyl-CoA <=> H(+) + decanoyl-CoA + FAD in the intracellular. Decanoyl-CoA:(acceptor) 2,3-oxidoreductase (EC 1.3.3.6, 1.3.8.7, 1.3.8.8, 1.3.99.-, 1.3.99.13, 1.3.99.3), encoded by TTHERM_00079730 or TTHERM_00242260 or TTHERM_00370760 or TTHERM_00586710. KEGG R04754.
- H(+) + octanoyl-CoA(4-) + FAD <=> H(+) + FADH2 + trans-oct-2-enoyl-CoA in the intracellular. Octanoyl-CoA:oxygen 2-oxidoreductase (EC 1.3.3.6, 1.3.8.7, 1.3.8.8, 1.3.99.-, 1.3.99.13, 1.3.99.3), encoded by TTHERM_00079730 or TTHERM_00242260 or TTHERM_00370760 or TTHERM_00586710. KEGG R03777.
- H(+) + FADH2 + trans-hex-2-enoyl-CoA <=> H(+) + hexanoyl-CoA + FAD in the intracellular. Hexanoyl-CoA:(acceptor) 2,3-oxidoreductase (EC 1.3.3.6, 1.3.8.1, 1.3.8.7, 1.3.8.8, 1.3.99.-, 1.3.99.13, 1.3.99.2, 1.3.99.3), encoded by TTHERM_00079730 or TTHERM_00242260 or TTHERM_00370760 or TTHERM_00586710. KEGG R04751.
- H(+) + crotonoyl-CoA(4-) + FADH2 <=> H(+) + butanoyl-CoA + FAD in the intracellular. Butanoyl-CoA:oxygen 2-oxidoreductase (EC 1.3.3.6, 1.3.8.1, 1.3.8.7, 1.3.99.-, 1.3.99.2, 1.3.99.3), encoded by TTHERM_00079730 or TTHERM_00242260 or TTHERM_00370760 or TTHERM_00586710. KEGG R01175.
- H(+) + CO(2) + crotonoyl-CoA(4-) + FADH2 <=> 2 H(+) + glutaryl-CoA(5-) + FAD in the intracellular. Glutaryl-CoA:(acceptor) 2,3-oxidoreductase (decarboxylating) (EC 1.3.8.6, 1.3.99.7), encoded by TTHERM_00138150 or TTHERM_00313080. KEGG R02487.
- diphosphate(3-) + AMP + palmitoyl-CoA <=> palmitate + CoA + ATP in the intracellular. Palmitate:CoA ligase (AMP-forming) (EC 6.2.1.12, 6.2.1.3), encoded by TTHERM_00052710 or TTHERM_00083310 or TTHERM_00083320 or TTHERM_00113020 or TTHERM_00187190 or TTHERM_00187210 or TTHERM_00187230 or TTHERM_00187270 or TTHERM_00349120 or TTHERM_00374970 or TTHERM_00375010 or TTHERM_00382380 or TTHERM_00678360 or TTHERM_00678370 or TTHERM_00790570 or TTHERM_00822110 or TTHERM_01066950 or TTHERM_01124100 or TTHERM_01250050 or TTHERM_00591650. KEGG R01280.
- H(+) + palmitoyl-CoA + FAD <=> H(+) + FADH2 + (E)-hexadec-2-enoyl-CoA in the intracellular. Palmitoyl-CoA:oxygen 2-oxidoreductase (EC 1.3.3.6, 1.3.8.7, 1.3.8.8, 1.3.8.9, 1.3.99.-, 1.3.99.13, 1.3.99.3), encoded by TTHERM_00079730 or TTHERM_00242260 or TTHERM_00370760 or TTHERM_00586710. KEGG R01279.